L-isoleucine biosynthesis in Umezawaea tangerina

Class: Amino-acid biosynthesis. Proteins placed by automatic annotation (unreviewed entries).

Sub-pathway: 2-oxobutanoate from L-threonine
Step 1 of 1: threonine ammonia-lyase (EC 4.3.1.19). Genes: ilvA (CLV43_110202, A0A2T0SVE5)
  L-threonine = 2-oxobutanoate + NH4(+) [RHEA:22108]

Sub-pathway: 2-oxobutanoate from pyruvate
Step 1 of 3: (R)-citramalate synthase (EC 2.3.3.21). Genes: CLV43_104603 (A0A2T0TAS7)
  pyruvate + acetyl-CoA + H2O = (3R)-citramalate + CoA + H(+) [RHEA:19045]

Sub-pathway: L-isoleucine from 2-oxobutanoate
Step 1 of 4: acetolactate synthase (EC 2.2.1.6). Genes: CLV43_104614 (A0A2T0TAU0), CLV43_104615 (A0A2T0TAU8)
  2 pyruvate + H(+) = (2S)-2-acetolactate + CO2 [RHEA:25249]
Step 2 of 4: ketol-acid reductoisomerase (NADP(+)) (EC 1.1.1.86); ketol-acid reductoisomerase [NAD(P)(+)] (EC 1.1.1.383). Genes: ilvC (CLV43_104613, A0A2T0TAT8)
  (2R)-2,3-dihydroxy-3-methylbutanoate + NADP(+) = (2S)-2-acetolactate + NADPH + H(+) [RHEA:22068]
  (2R,3R)-2,3-dihydroxy-3-methylpentanoate + NADP(+) = (S)-2-ethyl-2-hydroxy-3-oxobutanoate + NADPH + H(+) [RHEA:13493]
Step 3 of 4: dihydroxy-acid dehydratase (EC 4.2.1.9). Genes: ilvD (CLV43_109255, A0A2T0SXA0)
  (2R)-2,3-dihydroxy-3-methylbutanoate = 3-methyl-2-oxobutanoate + H2O [RHEA:24809]
  (2R,3R)-2,3-dihydroxy-3-methylpentanoate = (S)-3-methyl-2-oxopentanoate + H2O [RHEA:27694]
Step 3 of 4: dihydroxy-acid dehydratase (EC 4.2.1.9). Genes: ilvD (CLV43_104618, A0A2T0TAU5)
  (2R,3R)-2,3-dihydroxy-3-methylpentanoate = (S)-3-methyl-2-oxopentanoate + H2O [RHEA:27694]
  (2R)-2,3-dihydroxy-3-methylbutanoate = 3-methyl-2-oxobutanoate + H2O [RHEA:24809]
Step 4 of 4: branched-chain-amino-acid transaminase (EC 2.6.1.42). Genes: CLV43_11882 (A0A2T0SKX5)
  L-leucine + 2-oxoglutarate = 4-methyl-2-oxopentanoate + L-glutamate [RHEA:18321]
  L-isoleucine + 2-oxoglutarate = (S)-3-methyl-2-oxopentanoate + L-glutamate [RHEA:24801]
  L-valine + 2-oxoglutarate = 3-methyl-2-oxobutanoate + L-glutamate [RHEA:24813]
